L-methionine biosynthesis via salvage pathway in Ciona intestinalis

Class: Amino-acid biosynthesis. Proteins placed by automatic annotation (unreviewed entries).

Sub-pathway: S-methyl-5-thio-alpha-D-ribose 1-phosphate from S-methyl-5'-thioadenosine (phosphorylase route)
Step 1 of 1: S-methyl-5'-thioadenosine phosphorylase (EC 2.4.2.28). Genes: ENSCING00000002546.3 (I6L212)
  S-methyl-5'-thioadenosine + phosphate = 5-(methylsulfanyl)-alpha-D-ribose 1-phosphate + adenine [RHEA:11852]

Sub-pathway: L-methionine from S-methyl-5-thio-alpha-D-ribose 1-phosphate
Step 2 of 6: methylthioribulose 1-phosphate dehydratase (EC 4.2.1.109). Genes: ENSCING00000005279.1 (F6UIW1)
  5-(methylsulfanyl)-D-ribulose 1-phosphate = 5-methylsulfanyl-2,3-dioxopentyl phosphate + H2O [RHEA:15549]
Step 5 of 6: acireductone dioxygenase (Ni(2+)-requiring) (EC 1.13.11.53); acireductone dioxygenase (Fe(2+)-requiring) (EC 1.13.11.54). Genes: LOC100183249 (A0A1W2WAR8)
  1,2-dihydroxy-5-(methylsulfanyl)pent-1-en-3-one + O2 = 3-(methylsulfanyl)propanoate + CO + formate + 2 H(+) [RHEA:14161]
  1,2-dihydroxy-5-(methylsulfanyl)pent-1-en-3-one + O2 = 4-methylsulfanyl-2-oxobutanoate + formate + 2 H(+) [RHEA:24504]
